EMBL GEMs Thioclava dalianensis DLFJ1 1: Lipids
Organism: Thioclava dalianensis DLFJ1 1
6 reactions and 3 genes.
The model file names no subsystems; reactions are grouped by the subsystem or pathway that their identifiers have in BiGG, VMH, KEGG or MetaCyc, so a group may be only a fragment of its pathway.

1. Acetyl CoA C acyltransferase  decanoyl CoA (ACACT5r_1), EC 2.3.1.16
   Acetyl-CoA + Decanoyl CoA ⇌ 3-Oxododecanoyl-CoA + CoA  (cytosol)

2. Acetyl CoA C acyltransferase  dodecanoyl CoA (ACACT6r_1)
   Acetyl-CoA + Dodecanoyl CoA n C120CoA ⇌ 3-Oxotetradecanoyl-CoA + CoA  (cytosol)

3. Acyl CoA dehydrogenase  2 methylbutnoyl CoA (ACOAD20), EC 1.3.99.2
   O2 + 2 2-Methylbutanoyl-CoA → 2 H2O + 2 Trans-2-Methylbut-2-enoyl-CoA  (cytosol)
   Genes: WP_038061427.1

4. Acyl CoA dehydrogenase  decanoyl CoA (ACOAD4_1), EC 1.1.1, 1.3.99.3
   NAD+ + Decanoyl CoA ⇌ Trans-Dec-2-enoyl-CoA + H+ + NADH  (cytosol)
   Genes: WP_038061427.1

5. Acyl CoA dehydrogenase  dodecanoyl CoA (ACOAD5_1)
   NAD+ + Dodecanoyl CoA n C120CoA ⇌ H+ + NADH + Trans Dodec 2 enoyl CoA  (cytosol)
   Genes: WP_038061427.1

6. B-ketoacyl synthetase (n-C14:0) (KAS2), EC 2.3.1.41
   Acetyl-CoA + 17 H+ + 6 Malonyl-CoA + 12 NADPH → 6 CO2 + 7 CoA + 5 H2O + 12 NADP+ + Tetradecanoate (n-C14:0)  (cytosol)
   Genes: WP_038065065.1 and WP_038066824.1